MapMan bin: Solute transport > carrier-mediated transport > VIT family > metal cation transporter (VIT)
Species: Sorghum bicolor
Database: MapMan bin assignment (PLAZA 5.0)
Identifier: 24.2.12.1
Parent bin: Solute transport > carrier-mediated transport > VIT family

Genes assigned to this bin (2):
- LOC8073445 (vacuolar iron transporter 1.1)
- LOC8056231 (vacuolar iron transporter 1.2)
